Cysteine and methionine metabolism - Herpailurus yagouaroundi (jaguarundi)
KEGG pathway pyu00270
Organism: Herpailurus yagouaroundi (jaguarundi) (Eukaryotes > Animals > Mammals > Carnivora)
Genes are placed on KEGG's reference pathway by orthology. The organism may not use every step.
Class: Metabolism > Amino acid metabolism

Cysteine and methionine are sulfur-containing amino acids. Cysteine is synthesized from serine through different pathways in different organism groups. In bacteria and plants, cysteine is converted from serine (via acetylserine) by transfer of hydrogen sulfide. In animals, methionine-derived homocysteine is used as sulfur source and its condensation product with serine (cystathionine) is converted to cysteine. Cysteine is metabolized to pyruvate in multiple routes. Methionine is an essential amino acid, which animals cannot synthesize. In bacteria and plants, methionine is synthesized from aspartate. S-Adenosylmethionine (SAM), synthesized from methionine and ATP, is a methyl group donor in many important transfer reactions including DNA methylation for regulation of gene expression. SAM may also be used to regenerate methionine in the methionine salvage pathway.

## Methionine salvage pathway (module M00034, complete in this genome)
1) L-Methionine => S-Adenosyl-L-methionine. Orthophosphate + Diphosphate + S-Adenosyl-L-methionine <=> ATP + L-Methionine + H2O (R00177, EC 2.5.1.6). Catalysed by S-adenosylmethionine synthetase: MAT1A (121036865), MAT2A (121019160), MAT2B (121010449).
2) S-Adenosyl-L-methionine => S-Adenosylmethioninamine. S-Adenosyl-L-methionine + H+ <=> S-Adenosylmethioninamine + CO2 (R00178, EC 4.1.1.50). Catalysed by S-adenosylmethionine decarboxylase: 121022523, AMD1 (121029900).
3) S-Adenosylmethioninamine => 5'-Methylthioadenosine. S-Adenosylmethioninamine + Putrescine <=> 5'-Methylthioadenosine + Spermidine (R01920, EC 2.5.1.16). Catalysed by spermidine synthase: SRM (121021037).
4) 5'-Methylthioadenosine => 5-Methylthio-D-ribose. Reaction R01401. No gene is listed for this step.
5) 5-Methylthio-D-ribose => S-Methyl-5-thio-D-ribose 1-phosphate. Reaction R04143. No gene is listed for this step.
* Alternative to steps 4-5: 5'-Methylthioadenosine => S-Methyl-5-thio-D-ribose 1-phosphate. 5'-Methylthioadenosine + Orthophosphate <=> Adenine + S-Methyl-5-thio-D-ribose 1-phosphate (R01402, EC 2.4.2.28). Catalysed by 5'-methylthioadenosine phosphorylase: MTAP (121034520); purine-nucleoside/S-methyl-5'-thioadenosine phosphorylase / adenosine deaminase: LACC1 (121012998).
6) S-Methyl-5-thio-D-ribose 1-phosphate <=> S-Methyl-5-thio-D-ribulose 1-phosphate (R04420, EC 5.3.1.23). Catalysed by methylthioribose-1-phosphate isomerase: MRI1 (121014075).
7) S-Methyl-5-thio-D-ribulose 1-phosphate => 2,3-Diketo-5-methylthiopentyl-1-phosphate. S-Methyl-5-thio-D-ribulose 1-phosphate <=> 2,3-Diketo-5-methylthiopentyl-1-phosphate + H2O (R07392, EC 4.2.1.109). Catalysed by methylthioribulose-1-phosphate dehydratase: APIP (121043555).
8) 2,3-Diketo-5-methylthiopentyl-1-phosphate => 2-Hydroxy-3-keto-5-methylthiopentenyl-1-phosphate. Reaction R07393. No gene is listed for this step.
9) 2-Hydroxy-3-keto-5-methylthiopentenyl-1-phosphate => 1,2-Dihydroxy-5-(methylthio)pent-1-en-3-one. Reaction R07394. No gene is listed for this step.
* Alternative to steps 8-9: 2,3-Diketo-5-methylthiopentyl-1-phosphate => 1,2-Dihydroxy-5-(methylthio)pent-1-en-3-one. 2,3-Diketo-5-methylthiopentyl-1-phosphate + H2O <=> 1,2-Dihydroxy-5-(methylthio)pent-1-en-3-one + Orthophosphate (R07395, EC 3.1.3.77). Catalysed by enolase-phosphatase E1: ENOPH1 (121033537).
10) 1,2-Dihydroxy-5-(methylthio)pent-1-en-3-one => 4-Methylthio-2-oxobutanoic acid. 1,2-Dihydroxy-5-(methylthio)pent-1-en-3-one + Oxygen <=> 4-Methylthio-2-oxobutanoic acid + Formate (R07364, EC 1.13.11.54). Catalysed by 1,2-dihydroxy-3-keto-5-methylthiopentene dioxygenase: ADI1 (121044038).
11) 4-Methylthio-2-oxobutanoic acid => L-Methionine. 4-Methylthio-2-oxobutanoic acid + L-Glutamate <=> L-Methionine + 2-Oxoglutarate (R07396, EC 2.6.1.5). Catalysed by tyrosine aminotransferase: TAT (121009752).

## Methionine degradation (module M00035, complete in this genome)
1) L-Methionine => S-Adenosyl-L-methionine. Reaction R00177 (MAT1A, MAT2A, MAT2B), as in step 1 of module M00034.
2) S-Adenosyl-L-methionine => S-Adenosyl-L-homocysteine. S-Adenosyl-L-methionine + DNA cytosine <=> S-Adenosyl-L-homocysteine + 5-Methylcytosine in DNA (R04858, EC 2.1.1.37). Catalysed by DNA (cytosine-5)-methyltransferase 1: DNMT1 (121013960); DNA (cytosine-5)-methyltransferase 3: DNMT3A (121044206); DNA (cytosine-5)-methyltransferase 3B: DNMT3B (121012317).
3) S-Adenosyl-L-homocysteine => L-Homocysteine. S-Adenosyl-L-homocysteine + H2O <=> Adenosine + L-Homocysteine (R00192, EC 3.13.2.1). Catalysed by adenosylhomocysteinase: AHCY (121012290), AHCYL1 (121027643), AHCYL2 (121028353).
4) L-Serine + L-Homocysteine => L-Cystathionine. L-Serine + L-Homocysteine <=> L-Cystathionine + H2O (R01290, EC 4.2.1.22). Catalysed by cystathionine beta-synthase: CBS (121035894).

## Further reactions
* L-Cystathionine => L-Homocysteine. L-Cystathionine + H2O <=> L-Homocysteine + Ammonia + Pyruvate (R01286, EC 4.4.1.13). Catalysed by kynurenine---oxoglutarate transaminase / cysteine-S-conjugate beta-lyase / glutamine---phenylpyruvate transaminase: KYAT1 (121035077), KYAT3 (121027431).
* L-Homocysteine => L-Methionine. 5-Methyltetrahydrofolate + L-Homocysteine <=> Tetrahydrofolate + L-Methionine (R00946, EC 2.1.1.13). Catalysed by 5-methyltetrahydrofolate--homocysteine methyltransferase: MTR (121023202).
* L-Cystathionine <=> L-Cysteine. L-Cystathionine + H2O <=> L-Cysteine + Ammonia + 2-Oxobutanoate (R01001, EC 4.4.1.1). Catalysed by cystathionine gamma-lyase: CTH (121027307).
* 4-Methylthio-2-oxobutanoic acid => L-Methionine. L-Methionine + H2O + Oxygen <=> 4-Methylthio-2-oxobutanoic acid + Ammonia + Hydrogen peroxide (R00648, EC 1.4.3.2). Catalysed by L-amino-acid oxidase: 121017594, IL4I1 (121018799).
* S-Adenosyl-L-methionine => S-Adenosyl-L-homocysteine. S-Adenosyl-L-methionine + Glycine <=> S-Adenosyl-L-homocysteine + Sarcosine (R00367, EC 2.1.1.20). Catalysed by glycine N-methyltransferase: GNMT (121029468).
* S-Adenosylmethioninamine => 5'-Methylthioadenosine. S-Adenosylmethioninamine + Spermidine <=> 5'-Methylthioadenosine + Spermine (R02869, EC 2.5.1.22). Catalysed by spermine synthase: SMS (121026096).
* 1,2-Dihydroxy-5-(methylthio)pent-1-en-3-one => 3-(Methylthio)propanoate. 1,2-Dihydroxy-5-(methylthio)pent-1-en-3-one + Oxygen <=> 3-(Methylthio)propanoate + Formate + CO (R07363, EC 1.13.11.53). Catalysed by 1,2-dihydroxy-3-keto-5-methylthiopentene dioxygenase: ADI1.
* L-Homocysteine => L-Methionine. Betaine + L-Homocysteine <=> N,N-Dimethylglycine + L-Methionine (R02821, EC 2.1.1.5). Catalysed by betaine-homocysteine S-methyltransferase: BHMT (121014017).
* L-Homocysteine => L-Methionine. S-Methyl-L-methionine + L-Homocysteine <=> 2 L-Methionine (R11063, EC 2.1.1.10). Catalysed by homocysteine S-methyltransferase: 121014033.
* 2-Oxobutanoate <=> (S)-2-Aminobutanoate. (S)-2-Aminobutanoate + 2-Oxoglutarate <=> 2-Oxobutanoate + L-Glutamate (R10991, EC 2.6.1.42). Catalysed by branched-chain amino acid aminotransferase: BCAT1 (121038812), BCAT2 (121018742).
* (S)-2-Aminobutanoate => gamma-L-Glutamyl-L-2-aminobutyrate. ATP + L-Glutamate + (S)-2-Aminobutanoate <=> ADP + Orthophosphate + gamma-L-Glutamyl-L-2-aminobutyrate (R10993, EC 6.3.2.2). Catalysed by glutamate---cysteine ligase catalytic subunit: GCLC (121029594); glutamate---cysteine ligase regulatory subunit: GCLM (121027497).
* gamma-L-Glutamyl-L-2-aminobutyrate => Ophthalmate. ATP + gamma-L-Glutamyl-L-2-aminobutyrate + Glycine <=> ADP + Orthophosphate + Ophthalmate (R10994, EC 6.3.2.3). Catalysed by glutathione synthase: GSS (121012278).
* 2-Oxobutanoate <=> (S)-2-Aminobutanoate. L-Alanine + 2-Oxobutanoate <=> Pyruvate + (S)-2-Aminobutanoate (R10992, EC 2.6.1.44). Catalysed by alanine-glyoxylate transaminase / (R)-3-amino-2-methylpropionate-pyruvate transaminase: AGXT2 (121041672).
* L-Cysteine <=> Pyruvate. L-Cysteine + H2O <=> Hydrogen sulfide + Pyruvate + Ammonia (R00782, EC 4.4.1.1, 4.4.1.13). Catalysed by kynurenine---oxoglutarate transaminase / cysteine-S-conjugate beta-lyase / glutamine---phenylpyruvate transaminase: KYAT1, KYAT3; cystathionine gamma-lyase: CTH.
* L-Cysteine => 3-Sulfino-L-alanine. L-Cysteine + Oxygen <=> 3-Sulfino-L-alanine (R00893, EC 1.13.11.20). Catalysed by cysteine dioxygenase: CDO1 (121010554).
* 3-Sulfino-L-alanine => 3-Sulfinylpyruvate. 3-Sulfino-L-alanine + 2-Oxoglutarate <=> 3-Sulfinylpyruvate + L-Glutamate (R02619, EC 2.6.1.1). Catalysed by aspartate aminotransferase, cytoplasmic: GOT1 (121037094), GOT1L1 (121019649); aspartate aminotransferase, mitochondrial: GOT2 (121045389).
* Mercaptopyruvate => 3-Mercaptolactate. 3-Mercaptolactate + NAD+ <=> Mercaptopyruvate + NADH + H+ (R03104, EC 1.1.1.27). Catalysed by L-lactate dehydrogenase: 121012005, LDHAL6B (121013258), LDHB (121038825), 121042049, 121043685, 121043692.
* Mercaptopyruvate => Pyruvate. Mercaptopyruvate + Thioredoxin <=> Hydrogen sulfide + Pyruvate + Thioredoxin disulfide (R03105, EC 2.8.1.2). Catalysed by thiosulfate/3-mercaptopyruvate sulfurtransferase: TST (121040397), MPST (121040399).
* L-Cysteine <=> Mercaptopyruvate. L-Cysteine + 2-Oxoglutarate <=> Mercaptopyruvate + Glutamate (R00896, EC 2.6.1.1). Catalysed by aspartate aminotransferase, cytoplasmic: GOT1, GOT1L1; aspartate aminotransferase, mitochondrial: GOT2.
* L-Cysteate <=> 3-Sulfopyruvate. L-Cysteate + 2-Oxoglutarate <=> 3-Sulfopyruvate + L-Glutamate (R02433, EC 2.6.1.1). Catalysed by aspartate aminotransferase, cytoplasmic: GOT1, GOT1L1; aspartate aminotransferase, mitochondrial: GOT2.
* L-Cystine => Thiocysteine. L-Cystine + H2O <=> Pyruvate + Ammonia + Thiocysteine (R02408, EC 4.4.1.1, 4.4.1.13). Catalysed by kynurenine---oxoglutarate transaminase / cysteine-S-conjugate beta-lyase / glutamine---phenylpyruvate transaminase: KYAT1, KYAT3; cystathionine gamma-lyase: CTH.
* L-Serine => Dehydroalanine. L-Serine <=> Dehydroalanine + H2O (R00590, EC 4.3.1.17). Catalysed by L-serine/L-threonine ammonia-lyase: SDSL (121010304), SDS (121010305).
* O-Phospho-L-serine <=> 3-Phosphonooxypyruvate. O-Phospho-L-serine + 2-Oxoglutarate <=> 3-Phosphonooxypyruvate + L-Glutamate (R04173, EC 2.6.1.52). Catalysed by phosphoserine aminotransferase: 121013597.
* 3-Phosphonooxypyruvate <=> 3-Phospho-D-glycerate. 3-Phospho-D-glycerate + NAD+ <=> 3-Phosphonooxypyruvate + NADH + H+ (R01513, EC 1.1.1.95). Catalysed by D-3-phosphoglycerate dehydrogenase / 2-oxoglutarate reductase: PHGDH (121027798).
* (2R)-3-Sulfolactate <=> 3-Sulfopyruvate. (2R)-3-Sulfolactate + NAD+ <=> 3-Sulfopyruvate + NADH + H+ (R07136, EC 1.1.1.37). Catalysed by malate dehydrogenase: MDH1 (121019114); malate dehydrogenase: MDH2 (121017706).

## Compounds on the reference map, across all species
S-Adenosyl-L-methionine; S-Adenosyl-L-homocysteine; Pyruvate; L-Alanine; L-Aspartate; Glutathione; Sulfate; L-Serine; L-Methionine; Sulfite; L-Cysteine; 2-Oxobutanoate; L-Homocysteine; 5'-Methylthioadenosine; 3-Phospho-D-glycerate; L-Homoserine; Hydrogen sulfide; Methanethiol; L-Aspartate 4-semialdehyde; L-Cystine; L-Cysteate; 3-Sulfino-L-alanine; D-Cysteine; Mercaptopyruvate; O-Acetyl-L-serine; O-Phospho-L-serine; O-Acetyl-L-homoserine; O-Phospho-L-homoserine; O-Succinyl-L-homoserine; S-Adenosylmethioninamine; 4-Methylthio-2-oxobutanoic acid; 1-Aminocyclopropane-1-carboxylate; L-Homocystine; Thiocysteine; Dehydroalanine; L-Cystathionine; (S)-2-Aminobutanoate; L-Methionine S-oxide; 4-Phospho-L-aspartate; 5-Methylthio-D-ribose; N-Formylmethionine; 3-Phosphonooxypyruvate; S-Inosyl-L-homocysteine; S-Ribosyl-L-homocysteine; S-Methyl-5-thio-D-ribose 1-phosphate; S-Methyl-5-thio-D-ribulose 1-phosphate; Nicotianamine; Aminoacyl-L-methionine; S-Glutathionyl-L-cysteine; 3-Sulfinylpyruvate; 3-Sulfopyruvate; 3-Mercaptolactate; S-Sulfo-L-cysteine; Ethylene; 3-(Methylthio)propanoate; Sulfur dioxide; 1-Deoxy-D-xylulose 5-phosphate; HSO3-; (S)-3-Sulfolactate; (2R)-3-Sulfolactate; 1,2-Dihydroxy-5-(methylthio)pent-1-en-3-one; 2,3-Diketo-5-methylthiopentyl-1-phosphate; 2-Hydroxy-3-keto-5-methylthiopentenyl-1-phosphate; N-Acyl-L-homoserine lactone; 5'-S-Methyl-5'-thioinosine; gamma-L-Glutamyl-L-2-aminobutyrate; Ophthalmate; S-Methyl-1-thio-D-xylulose 5-phosphate

## Modules complete in this genome
* Methionine degradation (M00035)
* Methionine salvage pathway (M00034)
* Cysteine biosynthesis, homocysteine + serine => cysteine (M00338)

## Related pathways
* Glycolysis / Gluconeogenesis; Alanine, aspartate and glutamate metabolism; Glycine, serine and threonine metabolism; Valine, leucine and isoleucine biosynthesis; Taurine and hypotaurine metabolism; Glutathione metabolism; Pyruvate metabolism; Propanoate metabolism; Pantothenate and CoA biosynthesis; Terpenoid backbone biosynthesis; Sulfur metabolism
